Pathway: Nicotinate and nicotinamide metabolism - Bradyrhizobium guangdongense
KEGG pathway bgq00760
Organism: Bradyrhizobium guangdongense (Prokaryotes > Bacteria > Alphaproteobacteria > Bradyrhizobium)
Projected from a reference pathway through KEGG orthologs, so not all of it need apply to this organism.
Class: Metabolism > Metabolism of cofactors and vitamins

[NAD biosynthesis, aspartate => quinolinate => NAD (module M00115, complete in this genome)]
(1) L-Aspartate => Iminoaspartate. L-Aspartate + Oxygen <=> Iminoaspartate + Hydrogen peroxide (R00481, EC 1.4.3.16). Catalysed by L-aspartate oxidase: X265_28330. Alternatively: L-Aspartate + NAD+ <=> Iminoaspartate + NADH + H+ (R07410, EC 1.4.1.21). Catalysed by aspartate dehydrogenase: X265_10355. Alternatively: L-Aspartate + NADP+ <=> Iminoaspartate + NADPH + H+ (R07407, EC 1.4.1.21). Catalysed by aspartate dehydrogenase: X265_10355.
(2) Iminoaspartate => Quinolinate. Quinolinate + 2 H2O + Orthophosphate <=> Iminoaspartate + Glycerone phosphate (R04292, EC 2.5.1.72). Catalysed by quinolinate synthase: X265_28325.
(3) Quinolinate => Nicotinate D-ribonucleotide. Nicotinate D-ribonucleotide + Diphosphate + CO2 <=> Quinolinate + 5-Phospho-alpha-D-ribose 1-diphosphate (R03348, EC 2.4.2.19). Catalysed by nicotinate-nucleotide pyrophosphorylase (carboxylating): nadC (X265_28335).
(4) Nicotinate D-ribonucleotide <=> Deamino-NAD+. ATP + Nicotinate D-ribonucleotide <=> Diphosphate + Deamino-NAD+ (R03005, EC 2.7.7.18). Catalysed by nicotinate-nucleotide adenylyltransferase: X265_02120.
(5) Deamino-NAD+ => NAD+. ATP + Deamino-NAD+ + Ammonia <=> AMP + Diphosphate + NAD+ (R00189, EC 6.3.1.5). Catalysed by NAD+ synthase: X265_24415. Alternatively: ATP + Deamino-NAD+ + L-Glutamine + H2O <=> AMP + Diphosphate + NAD+ + L-Glutamate (R00257, EC 6.3.5.1). Catalysed by NAD+ synthase (glutamine-hydrolysing): X265_19555.

[Nicotinate degradation, nicotinate => fumarate (module M00622, partly present)]
(1) Nicotinate => 6-Hydroxynicotinate. Nicotinate + H2O + 2 Ferricytochrome <=> 6-Hydroxynicotinate + 2 Ferrocytochrome + 2 H+ (R09473, EC 1.17.2.1). Catalysed by nicotinate dehydrogenase subunit A: X265_12645, X265_24205; nicotinate dehydrogenase subunit B: X265_24210.
(2) 6-Hydroxynicotinate => 2,5-Dihydroxypyridine. Reaction R08764. No gene is listed for this step.
(3) 2,5-Dihydroxypyridine => N-Formylmaleamic acid. 2,5-Dihydroxypyridine + Oxygen <=> N-Formylmaleamic acid (R09125, EC 1.13.11.9). Catalysed by 2,5-dihydroxypyridine 5,6-dioxygenase: X265_13550, X265_12340.
(4) N-Formylmaleamic acid => Maleamate. N-Formylmaleamic acid + H2O <=> Maleamate + Formate (R09126, EC 3.5.1.106). Catalysed by N-formylmaleamate deformylase: X265_13545.
(5) Maleamate => Maleic acid. Maleic acid + Ammonia <=> Maleamate + H2O (R03540, EC 3.5.1.107). Catalysed by maleamate amidohydrolase: X265_13540.
(6) Maleic acid <=> Fumarate (R01087, EC 5.2.1.1). Catalysed by maleate isomerase: X265_39805.

[Further reactions]
- Succinate semialdehyde => Succinate. Succinate semialdehyde + NAD+ + H2O <=> Succinate + NADH + H+ (R00713, EC 1.2.1.16). Catalysed by succinate-semialdehyde dehydrogenase / glutarate-semialdehyde dehydrogenase: X265_06220, X265_39505, X265_24720, X265_00105, X265_38910.
- Succinate semialdehyde => Succinate. Succinate semialdehyde + NADP+ + H2O <=> Succinate + NADPH + H+ (R00714, EC 1.2.1.16, 1.2.1.79). Catalysed by succinate-semialdehyde dehydrogenase / glutarate-semialdehyde dehydrogenase: X265_06220, X265_39505, X265_24720, X265_00105, X265_38910.
- 6-Hydroxynicotinate => 6-Oxo-1,4,5,6-tetrahydronicotinate. 6-Hydroxynicotinate + Reduced ferredoxin <=> 6-Oxo-1,4,5,6-tetrahydronicotinate + Oxidized ferredoxin (R03164, EC 1.3.7.1). Catalysed by 6-hydroxynicotinate reductase: X265_24200.
- 6-Oxo-1,4,5,6-tetrahydronicotinate => 2-Formylglutarate. 6-Oxo-1,4,5,6-tetrahydronicotinate + 2 H2O <=> 2-Formylglutarate + Ammonia (R07984, EC 3.5.2.18). Catalysed by enamidase: X265_24160.
- Nicotinate D-ribonucleotide <=> Nicotinate. Nicotinate D-ribonucleotide + Diphosphate + ADP + Orthophosphate <=> Nicotinate + 5-Phospho-alpha-D-ribose 1-diphosphate + ATP + H2O + H+ (R01724, EC 6.3.4.21). Catalysed by nicotinate phosphoribosyltransferase: pncB (X265_29555).
- Nicotinate D-ribonucleotide => Nicotinate D-ribonucleoside. Nicotinate D-ribonucleotide + H2O <=> Nicotinate D-ribonucleoside + Orthophosphate (R03346, EC 3.1.3.5). Catalysed by 5'-nucleotidase: X265_27660; 5'/3'-nucleotidase: X265_20290.
- Deamino-NAD+ => Nicotinate D-ribonucleotide. Deamino-NAD+ + H2O <=> AMP + Nicotinate D-ribonucleotide (R03004, EC 3.6.1.22, 3.6.1.9). Catalysed by NAD+ diphosphatase: X265_04415; nucleoside triphosphate diphosphatase: X265_19175.
- Nicotinamide => Nicotinate. Nicotinamide + H2O <=> Nicotinate + Ammonia (R01268, EC 3.5.1.19). Catalysed by nicotinamidase/pyrazinamidase: X265_00830, X265_19565.
- NAD+ => Nicotinamide D-ribonucleotide. NAD+ + H2O <=> AMP + Nicotinamide D-ribonucleotide (R00103, EC 3.6.1.22, 3.6.1.9). Catalysed by NAD+ diphosphatase: X265_04415; nucleoside triphosphate diphosphatase: X265_19175.
- Nicotinamide D-ribonucleotide <=> NAD+. ATP + Nicotinamide D-ribonucleotide <=> Diphosphate + NAD+ (R00137, EC 2.7.7.18). Catalysed by nicotinate-nucleotide adenylyltransferase: X265_02120.
- NAD+ => NADP+. ATP + NAD+ <=> ADP + NADP+ (R00104, EC 2.7.1.23). Catalysed by NAD+ kinase: X265_16040.
- NAD+ => Nicotinamide. NAD+ + Histone N6-acetyl-L-lysine + H2O <=> Nicotinamide + Histone-L-lysine + O-Acetyl-ADP-ribose + H+ (R10633, EC 2.3.1.286). Catalysed by NAD-dependent protein deacetylase/lipoamidase: X265_18760.
- NAD+ => Nicotinamide. NAD+ + Protein N6-acetyl-L-lysine + H2O <=> Nicotinamide + Protein lysine + O-Acetyl-ADP-ribose + H+ (R10634, EC 2.3.1.286). Catalysed by NAD-dependent protein deacetylase/lipoamidase: X265_18760.
- NAD+ <=> NADP+. NADPH + NAD+ + H+ <=> NADP+ + NADH + H+ (R13176, EC 7.1.1.1). Catalysed by proton-translocating NAD(P)+ transhydrogenase subunit alpha: X265_07615, X265_07610; proton-translocating NAD(P)+ transhydrogenase subunit beta: X265_07620.
- Nicotinamide D-ribonucleotide => Nicotinate D-ribonucleotide. Nicotinamide D-ribonucleotide + H2O <=> Nicotinate D-ribonucleotide + Ammonia (R02322, EC 3.5.1.42). Catalysed by nicotinamide-nucleotide amidase: X265_19125, X265_33635.
- Nicotinamide D-ribonucleotide => Nicotinamide-beta-riboside. Nicotinamide D-ribonucleotide + H2O <=> Nicotinamide-beta-riboside + Orthophosphate (R02323, EC 3.1.3.5). Catalysed by 5'-nucleotidase: X265_27660; 5'/3'-nucleotidase: X265_20290.

[Modules complete in this genome]
- NAD biosynthesis, aspartate => quinolinate => NAD (M00115)
